Tryptophan biosynthesis

Organism: Theobroma cacao
Source: Plant Reactome R-TCA-1119494; GO: L-tryptophan biosynthetic process (GO:0000162)

Inferred computationally, by protein orthology, from the curated rice pathway; names of forms and residue numbers follow that pathway's proteins.

Part of: Amino acid biosynthesis

Steps in order:

Reaction 1: Anthranilate synthase
Equation: L-Gln + chorismate → L-Glu + PYR + anthranilate
Takes place in: chloroplast
Catalysed by: anthranilate synthase, anthranilate synthase activity (EC 4.1.3.27)
Where:
  L-Gln = L-glutamine zwitterion
  chorismate = chorismic acid
  L-Glu = L-glutamate(1-)
  PYR = pyruvate
  anthranilate = anthranilic acid
  anthranilate synthase = complex of Homologues of anthranilate synthase alpha-subunit (Os03g0264400), TCM_011238
  Homologues of anthranilate synthase alpha-subunit (Os03g0264400) = any of TCM_041646, TCM_042564
Next: step 2

Reaction 2: Anthranilate phosphoribosyltransferase
Equation: PRPP + anthranilate → N-(5'-phosphoribosyl)-anthranilate + PPi
Takes place in: chloroplast
Catalysed by: anthranilate phosphoribosyltransferase, anthranilate phosphoribosyltransferase activity (EC 2.4.2.18)
Where:
  PRPP = 5-O-phosphono-alpha-D-ribofuranosyl diphosphate
  N-(5'-phosphoribosyl)-anthranilate = N-(5-phospho-beta-D-ribosyl)anthranilic acid
  anthranilate phosphoribosyltransferase = any of TCM_010477, TCM_012099
Next: step 3

Reaction 3: Phosphoribosylanthranilate isomerase
Equation: N-(5'-phosphoribosyl)-anthranilate → 1-(o-carboxyphenylamino)-1'-deoxyribulose-5'-phosphate
Takes place in: chloroplast
Catalysed by: TCM_042488, phosphoribosylanthranilate isomerase activity (EC 5.3.1.24)
Where:
  1-(o-carboxyphenylamino)-1'-deoxyribulose-5'-phosphate = 1-(2-carboxyphenylamino)-1-deoxy-D-ribulose 5-phosphate
Next: step 4

Reaction 4: indole-3-glycerol-phosphate synthase
Equation: 1-(o-carboxyphenylamino)-1'-deoxyribulose-5'-phosphate → CO2 + H2O + indole-3-glycerol-phosphate
Takes place in: chloroplast
Catalysed by: Homologues of indole-3-glycerol phosphate synthase (Os09g0255400), indole-3-glycerol-phosphate synthase activity (EC 4.1.1.48)
Where:
  indole-3-glycerol-phosphate = 1-C-(indol-3-yl)glycerol 3-phosphate
  Homologues of indole-3-glycerol phosphate synthase (Os09g0255400) = any of TCM_002432, TCM_002434
Next: step 5

Reaction 5: Indole-3-glycerol-phosphate lyase
Equation: indole-3-glycerol-phosphate → D-glyceraldehyde-3-phosphate + indole
Takes place in: chloroplast
Catalysed by: tryptophan synthase, indole-3-glycerol-phosphate lyase activity (EC 4.1.2.8)
Where:
  D-glyceraldehyde-3-phosphate = glyceraldehyde 3-phosphate
  indole = 1H-indole
  tryptophan synthase = complex of TCM_004218, tryptophan synthase beta subunit
  tryptophan synthase beta subunit = any of TCM_030977, TCM_019615
Next: step 6

Reaction 6: Tryptophan synthase
Equation: L-Ser + indole → H2O + L-Trp
Takes place in: chloroplast
Catalysed by: tryptophan synthase, tryptophan synthase activity (EC 4.2.1.20)
Where:
  L-Ser = L-serine zwitterion
  L-Trp = L-tryptophan zwitterion

Members (11): TCM_002432, TCM_002434, TCM_004218, TCM_010477, TCM_011238, TCM_012099, TCM_019615, TCM_030977, TCM_041646, TCM_042488, TCM_042564